Serine biosynthesis in Segatella copri DSM 18205

Genome GCF_020735445.1 (Bacteroidota); 4 of 4 orthologous groups present.

- SerA, Phosphoglycerate dehydrogenase (COG0111; EC 1.1.1.95): LK433_RS08860 (WP_006849026.1, 305 aa)
- SerC, Phosphoserine aminotransferase (COG1932; EC 2.6.1.52): LK433_RS08855 (WP_006849025.1, 356 aa)
- SerB, Phosphoserine phosphatase (COG0560; EC 3.1.3.3): LK433_RS03380 (WP_006847979.1, 214 aa), LK433_RS10655 (WP_006846804.1, 222 aa)
- GlyA, Glycine/serine hydroxymethyltransferase (COG0112; EC 2.1.2.1): LK433_RS11415 (WP_006846977.1, 426 aa)
